676733134 targets
Sisymbrium irio, PlantRegMap

Method: promoter scan with the factor's binding motif, no further support

Genes with the motif in their promoter (478):
676706310, 676792398, 676736818, 676743462, 676702084, 676763806, 676736450, 676757022, 676700960, 676771674, 676717140, 676757690, 676787154, 676779334, 676724548, 676755156, 676760304, 676705186, 676751942, 676699978, 676780508, 676736330, 676783796, 676748854, 676753584,
676715242, 676704550, 676768494, 676716218, 676759994, 676771768, 676712774, 676748890, 676772262, 676751138, 676768678, 676779272, 676736070, 676736574, 676699254, 676699934, 676735968, 676755072, 676744246, 676744552, 676762780, 676753702, 676741014, 676758722, 676769934,
676743258, 676726488, 676768396, 676754220, 676748292, 676740726, 676783940, 676776902, 676703784, 676712686, 676744758, 676740826, 676740922, 676789578, 676718290, 676750562, 676783014, 676724714, 676725222, 676779806, 676725894, 676708898, 676722820, 676705998, 676738732,
676767386, 676729874, 676733624, 676756664, 676706468, 676699172, 676793920, 676755134, 676729906, 676751632, 676784144, 676719664, 676782062, 676761398, 676763780, 676723312, 676697760, 676776582, 676746512, 676733570, 676722672, 676721734, 676782794, 676762084, 676783346,
676776452, 676726600, 676721226, 676763470, 676780176, 676729862, 676764084, 676780698, 676768750, 676766052, 676743460, 676712262, 676711986, 676751508, 676736096, 676741354, 676727588, 676736300, 676756160, 676728678, 676700250, 676735966, 676771380, 676712870, 676774740,
676789842, 676719956, 676729262, 676766582, 676771274, 676752786, 676759510, 676783184, 676706940, 676718692, 676782686, 676713290, 676717148, 676724012, 676711070, 676732626, 676756162, 676718114, 676743256, 676737140, 676786368, 676736530, 676711374, 676703018, 676773094,
676769980, 676734884, 676774898, 676761198, 676746658, 676764328, 676757794, 676716276, 676733738, 676760496, 676776336, 676738346, 676782202, 676767206, 676773226, 676740252, 676773002, 676783966, 676757546, 676762210, 676704608, 676733062, 676729104, 676736348, 676772422,
676794172, 676775934, 676765484, 676767292, 676764522, 676718668, 676720802, 676711156, 676777776, 676787598, 676757288, 676714310, 676779874, 676787248, 676765330, 676717852, 676772552, 676786944, 676757586, 676782494, 676764308, 676704840, 676740852, 676701584, 676764382,
676782324, 676712546, 676706560, 676793196, 676791114, 676729048, 676723796, 676789822, 676772220, 676725584, 676761106, 676748132, 676785818, 676702024, 676785210, 676703520, 676699940, 676738832, 676759910, 676715902, 676778914, 676717230, 676724030, 676775146, 676720860,
676785430, 676776682, 676783624, 676736074, 676711232, 676763304, 676742150, 676774172, 676773364, 676735842, 676785458, 676710490, 676727386, 676775076, 676794954, 676734214, 676768004, 676764566, 676788192, 676755022, 676792352, 676712170, 676757654, 676703048, 676769932,
676742738, 676783836, 676784492, 676759306, 676758994, 676718800, 676750632, 676760810, 676735540, 676776202, 676780370, 676767600, 676745640, 676752954, 676791776, 676783884, 676732176, 676700574, 676708210, 676733884, 676743998, 676708966, 676790056, 676765546, 676696314,
676716220, 676758410, 676789304, 676791294, 676782004, 676730492, 676772900, 676712956, 676791564, 676790426, 676742312, 676755822, 676750630, 676757844, 676735402, 676733772, 676725188, 676762804, 676771378, 676779926, 676727398, 676737886, 676782726, 676784802, 676743506,
676755502, 676724334, 676711916, 676750066, 676784800, 676762168, 676706080, 676788008, 676786366, 676790122, 676748810, 676788682, 676793552, 676730996, 676726470, 676721814, 676741102, 676732496, 676788176, 676723426, 676737828, 676763154, 676783324, 676752690, 676750374,
676711796, 676782036, 676751696, 676719658, 676747580, 676706878, 676741104, 676724154, 676703982, 676772142, 676706462, 676771944, 676742386, 676729304, 676774508, 676729034, 676759032, 676732580, 676714854, 676754160, 676716852, 676723664, 676701542, 676725270, 676723062,
676783640, 676781818, 676748348, 676783400, 676760054, 676791498, 676720496, 676757670, 676721704, 676793404, 676777246, 676763788, 676759294, 676713934, 676767204, 676721102, 676714580, 676721472, 676714094, 676715396, 676703218, 676705132, 676788378, 676783612, 676764564,
676792550, 676794236, 676761254, 676723386, 676794404, 676700178, 676728490, 676782802, 676719450, 676699818, 676738444, 676761552, 676750370, 676753356, 676721736, 676766132, 676749540, 676754968, 676735512, 676769828, 676733398, 676777530, 676782780, 676741982, 676753528,
676708414, 676755446, 676733622, 676749500, 676744132, 676764330, 676781704, 676709124, 676749544, 676747594, 676785324, 676769154, 676773036, 676757030, 676774026, 676779568, 676785426, 676772470, 676776680, 676753924, 676759012, 676764142, 676771796, 676724020, 676741026,
676730712, 676740002, 676756728, 676773960, 676739936, 676708578, 676787408, 676782006, 676783908, 676739754, 676706924, 676733024, 676726130, 676750240, 676789358, 676754470, 676717022, 676727984, 676717078, 676776262, 676704442, 676749258, 676718518, 676719468, 676780702,
676738868, 676760158, 676751450, 676793194, 676702976, 676712176, 676705130, 676794532, 676763038, 676775490, 676738144, 676706766, 676763276, 676729838, 676751738, 676771548, 676734396, 676711378, 676777388, 676744766, 676787788, 676728740, 676768282, 676754878, 676775982,
676729554, 676702406, 676752782
